Pathway: Folate biosynthesis - Azospirillum baldaniorum Sp245
KEGG pathway abs00790
Organism: Azospirillum baldaniorum Sp245 (Prokaryotes > Bacteria > Alphaproteobacteria > Azospirillum)
Projected from a reference pathway through KEGG orthologs, so not all of it need apply to this organism.
Class: Metabolism > Metabolism of cofactors and vitamins

PreQ1 biosynthesis, GTP => 7-Aminomethyl-7-deazaguanine (module M00988, complete in this genome):
1) GTP => Formamidopyrimidine nucleoside triphosphate. GTP + H2O <=> Formamidopyrimidine nucleoside triphosphate (R00428, EC 3.5.4.16). Catalysed by GTP cyclohydrolase IA: folE (AZOBR_10090), AZOBR_10095.
2) Formamidopyrimidine nucleoside triphosphate => 2,5-Diaminopyrimidine nucleoside triphosphate. Formamidopyrimidine nucleoside triphosphate + H2O <=> 2,5-Diaminopyrimidine nucleoside triphosphate + Formate (R05046, EC 3.5.4.16). Catalysed by GTP cyclohydrolase IA: folE, AZOBR_10095.
3) 2,5-Diaminopyrimidine nucleoside triphosphate <=> 2,5-Diamino-6-(5'-triphosphoryl-3',4'-trihydroxy-2'-oxopentyl)-amino-4-oxopyrimidine (R05048, EC 3.5.4.16). Catalysed by GTP cyclohydrolase IA: folE, AZOBR_10095.
4) 2,5-Diamino-6-(5'-triphosphoryl-3',4'-trihydroxy-2'-oxopentyl)-amino-4-oxopyrimidine => 7,8-Dihydroneopterin 3'-triphosphate. 7,8-Dihydroneopterin 3'-triphosphate + H2O <=> 2,5-Diamino-6-(5'-triphosphoryl-3',4'-trihydroxy-2'-oxopentyl)-amino-4-oxopyrimidine (R04639, EC 3.5.4.16). Catalysed by GTP cyclohydrolase IA: folE, AZOBR_10095.
5) 7,8-Dihydroneopterin 3'-triphosphate => 6-Carboxy-5,6,7,8-tetrahydropterin. 7,8-Dihydroneopterin 3'-triphosphate + H2O <=> 6-Carboxy-5,6,7,8-tetrahydropterin + Acetaldehyde + Triphosphate (R09959, EC 4.1.2.50). Catalysed by 6-pyruvoyltetrahydropterin/6-carboxytetrahydropterin synthase: AZOBR_40337.
6) 6-Carboxy-5,6,7,8-tetrahydropterin => 7-Carboxy-7-carbaguanine. 6-Carboxy-5,6,7,8-tetrahydropterin <=> 7-Carboxy-7-carbaguanine + Ammonia (R10002, EC 4.3.99.3). Catalysed by 7-carboxy-7-deazaguanine synthase: AZOBR_40336.
7) 7-Carboxy-7-carbaguanine => 7-Cyano-7-carbaguanine. 2 ATP + Ammonia + 7-Carboxy-7-carbaguanine <=> 2 AMP + 2 Diphosphate + 7-Cyano-7-carbaguanine (R09978, EC 6.3.4.20). Catalysed by 7-cyano-7-deazaguanine synthase: queC (AZOBR_40335).
8) 7-Cyano-7-carbaguanine => 7-Aminomethyl-7-carbaguanine. 7-Aminomethyl-7-carbaguanine + 2 NADP+ <=> 7-Cyano-7-carbaguanine + 2 NADPH + 2 H+ (R07605, EC 1.7.1.13). Catalysed by 7-cyano-7-deazaguanine reductase: AZOBR_p1130086.

Molybdenum cofactor biosynthesis, GTP => molybdenum cofactor (module M00880, complete in this genome):
1) GTP => (8S)-3',8-Cyclo-7,8-dihydroguanosine 5'-triphosphate. GTP + S-Adenosyl-L-methionine + Reduced acceptor <=> (8S)-3',8-Cyclo-7,8-dihydroguanosine 5'-triphosphate + 5'-Deoxyadenosine + L-Methionine + Acceptor (R09394, EC 4.1.99.22). Catalysed by GTP 3',8-cyclase: moaA (AZOBR_180155).
2) (8S)-3',8-Cyclo-7,8-dihydroguanosine 5'-triphosphate => Precursor Z. (8S)-3',8-Cyclo-7,8-dihydroguanosine 5'-triphosphate + H2O <=> Precursor Z + Diphosphate (R11372, EC 4.6.1.17). Catalysed by cyclic pyranopterin monophosphate synthase: moaC (AZOBR_100301).
3) Precursor Z => Molybdopterin. Precursor Z + 2 Thiocarboxy-[sulfur-carrier protein] <=> Molybdopterin + 2 Sulfur-carrier protein (R09395, EC 2.8.1.12). Catalysed by molybdopterin synthase catalytic subunit: moaE (AZOBR_130037).
4) Molybdopterin => Adenylated molybdopterin. ATP + Molybdopterin <=> Diphosphate + Adenylated molybdopterin (R09726, EC 2.7.7.75). Catalysed by molybdopterin adenylyltransferase: moaB (AZOBR_p150080); molybdopterin adenylyltransferase: mogA (AZOBR_100170).
5) Adenylated molybdopterin => Molybdoenzyme molybdenum cofactor. Adenylated molybdopterin + Molybdate <=> Molybdoenzyme molybdenum cofactor + AMP + H2O (R09735, EC 2.10.1.1). Catalysed by molybdopterin molybdotransferase: moeA2 (AZOBR_100300), moeA3 (AZOBR_130039), AZOBR_40084, moeA1 (AZOBR_40085), moeA (AZOBR_p130019).

Tetrahydrofolate biosynthesis, GTP => THF (module M00126, partly present):
1) GTP => Formamidopyrimidine nucleoside triphosphate. Reaction R00428 (folE, AZOBR_10095), as in step 1 of module M00988.
2) Formamidopyrimidine nucleoside triphosphate => 2,5-Diaminopyrimidine nucleoside triphosphate. Reaction R05046 (folE, AZOBR_10095), as in step 2 of module M00988.
3) 2,5-Diaminopyrimidine nucleoside triphosphate => 2,5-Diamino-6-(5'-triphosphoryl-3',4'-trihydroxy-2'-oxopentyl)-amino-4-oxopyrimidine. Reaction R05048 (folE, AZOBR_10095), as in step 3 of module M00988.
4) 2,5-Diamino-6-(5'-triphosphoryl-3',4'-trihydroxy-2'-oxopentyl)-amino-4-oxopyrimidine => 7,8-Dihydroneopterin 3'-triphosphate. Reaction R04639 (folE, AZOBR_10095), as in step 4 of module M00988.
5) 7,8-Dihydroneopterin 3'-triphosphate => Dihydroneopterin phosphate. Reaction R04638. No gene is listed for this step.
6) Dihydroneopterin phosphate => 7,8-Dihydroneopterin. Reaction R04621. No gene is listed for this step.
7) 7,8-Dihydroneopterin => 6-(Hydroxymethyl)-7,8-dihydropterin. 7,8-Dihydroneopterin <=> Glycolaldehyde + 6-(Hydroxymethyl)-7,8-dihydropterin (R03504, EC 4.1.2.25). Catalysed by 7,8-dihydroneopterin aldolase/epimerase/oxygenase: AZOBR_p110122, AZOBR_p1130124, AZOBR_p270016, AZOBR_p270101.
8) 6-(Hydroxymethyl)-7,8-dihydropterin => 6-Hydroxymethyl-7,8-dihydropterin diphosphate. ATP + 6-(Hydroxymethyl)-7,8-dihydropterin <=> AMP + 6-Hydroxymethyl-7,8-dihydropterin diphosphate (R03503, EC 2.7.6.3). Catalysed by 2-amino-4-hydroxy-6-hydroxymethyldihydropteridine diphosphokinase: AZOBR_10099, folK (AZOBR_p110121).
9) From the product of step 7: 6-(Hydroxymethyl)-7,8-dihydropterin => Dihydropteroate. 6-(Hydroxymethyl)-7,8-dihydropterin + 4-Aminobenzoate <=> Dihydropteroate + H2O (R03066, EC 2.5.1.15). Catalysed by dihydropteroate synthase: folP (AZOBR_100215).
10) From the product of step 8: 6-Hydroxymethyl-7,8-dihydropterin diphosphate => Dihydropteroate. 6-Hydroxymethyl-7,8-dihydropterin diphosphate + 4-Aminobenzoate <=> Diphosphate + Dihydropteroate (R03067, EC 2.5.1.15). Catalysed by dihydropteroate synthase: folP.
11) Dihydropteroate => Dihydrofolate. ATP + Dihydropteroate + L-Glutamate <=> ADP + Orthophosphate + Dihydrofolate (R02237, EC 6.3.2.12, 6.3.2.17). Catalysed by dihydrofolate synthase / folylpolyglutamate synthase: folC (AZOBR_10102).
12) Dihydrofolate <=> Tetrahydrofolate. Tetrahydrofolate + NAD+ <=> Dihydrofolate + NADH + H+ (R00936, EC 1.5.1.3). Catalysed by dihydrofolate reductase: folA (AZOBR_10482); dihydromonapterin reductase / dihydrofolate reductase: folM (AZOBR_10100). Alternatively: Tetrahydrofolate + NADP+ <=> Dihydrofolate + NADPH + H+ (R00939, EC 1.5.1.3). Catalysed by dihydrofolate reductase: folA; dihydromonapterin reductase / dihydrofolate reductase: folM.

Further reactions:
- GTP => 2,5-Diamino-6-(5-phospho-D-ribosylamino)pyrimidin-4(3H)-one. GTP + 4 H2O <=> Formate + 2,5-Diamino-6-(5-phospho-D-ribosylamino)pyrimidin-4(3H)-one + 2 Orthophosphate (R00425, EC 3.5.4.25). Catalysed by GTP cyclohydrolase II: ribA (AZOBR_10418); 3,4-dihydroxy 2-butanone 4-phosphate synthase / GTP cyclohydrolase II: ribBA (AZOBR_140243).
- 7,8-Dihydroneopterin 3'-triphosphate => 6-Pyruvoyltetrahydropterin. 7,8-Dihydroneopterin 3'-triphosphate <=> 6-Pyruvoyltetrahydropterin + Triphosphate (R04286, EC 4.2.3.12). Catalysed by 6-pyruvoyltetrahydropterin/6-carboxytetrahydropterin synthase: AZOBR_40337.
- 7,8-Dihydroneopterin => 7,8-Dihydroxanthopterin. 7,8-Dihydroneopterin + Oxygen <=> 7,8-Dihydroxanthopterin + Formate + Glycolaldehyde (R11037, EC 1.13.11.81). Catalysed by 7,8-dihydroneopterin aldolase/epimerase/oxygenase: AZOBR_p110122, AZOBR_p1130124, AZOBR_p270016, AZOBR_p270101.
- 7,8-Dihydroneopterin <=> 7,8-Dihydromonapterin (R11073, EC 5.1.99.8). Catalysed by 7,8-dihydroneopterin aldolase/epimerase/oxygenase: AZOBR_p110122, AZOBR_p1130124, AZOBR_p270016, AZOBR_p270101.
- 7,8-Dihydromonapterin => 5,6,7,8-Tetrahydromonapterin. 5,6,7,8-Tetrahydromonapterin + NADP+ <=> 7,8-Dihydromonapterin + NADPH + H+ (R11019, EC 1.5.1.50). Catalysed by dihydromonapterin reductase / dihydrofolate reductase: folM.
- Dihydrofolate <=> Folate. Dihydrofolate + NAD+ <=> Folate + NADH + H+ (R02235, EC 1.5.1.3). Catalysed by dihydrofolate reductase: folA.
- Folate => Tetrahydrofolate. Tetrahydrofolate + 2 NAD+ <=> Folate + 2 NADH + 2 H+ (R00937, EC 1.5.1.3). Catalysed by dihydrofolate reductase: folA.
- Tetrahydrofolate <=> THF-L-glutamate. ATP + Tetrahydrofolate + L-Glutamate <=> ADP + Orthophosphate + THF-L-glutamate (R00942, EC 6.3.2.17). Catalysed by dihydrofolate synthase / folylpolyglutamate synthase: folC.
- Folate => Tetrahydrofolate. Tetrahydrofolate + 2 NADP+ <=> Folate + 2 NADPH + 2 H+ (R00940, EC 1.5.1.3). Catalysed by dihydrofolate reductase: folA.
- Dihydrofolate <=> Folate. Dihydrofolate + NADP+ <=> Folate + NADPH + H+ (R02236, EC 1.5.1.3). Catalysed by dihydrofolate reductase: folA.
- 4a-Hydroxytetrahydrobiopterin => Dihydrobiopterin. 4a-Hydroxytetrahydrobiopterin <=> Dihydrobiopterin + H2O (R04734, EC 4.2.1.96). Catalysed by 4a-hydroxytetrahydrobiopterin dehydratase: phhB (AZOBR_10131), AZOBR_70090, AZOBR_p270086.
- 7,8-Dihydrobiopterin => Tetrahydrobiopterin. Tetrahydrobiopterin + NADP+ <=> 7,8-Dihydrobiopterin + NADPH + H+ (R11765, EC 1.5.1.3). Catalysed by dihydrofolate reductase: folA.
- Molybdoenzyme molybdenum cofactor => Guanylyl molybdenum cofactor. Molybdoenzyme molybdenum cofactor + GTP <=> Guanylyl molybdenum cofactor + Diphosphate (R11581, EC 2.7.7.77). Catalysed by molybdenum cofactor guanylyltransferase: mobA (AZOBR_70049).
- Chorismate => 4-Amino-4-deoxychorismate. Chorismate + L-Glutamine <=> 4-Amino-4-deoxychorismate + L-Glutamate (R01716, EC 2.6.1.85). Catalysed by para-aminobenzoate synthetase component I: AZOBR_p230037, AZOBR_p230038.
- THF-polyglutamate <=> THF-polyglutamate. ATP + THF-polyglutamate(n) + L-Glutamate <=> ADP + Orthophosphate + THF-polyglutamate(n+1) (R04241, EC 6.3.2.17). Catalysed by dihydrofolate synthase / folylpolyglutamate synthase: folC.

Modules complete in this genome:
- Molybdenum cofactor biosynthesis, GTP => molybdenum cofactor (M00880)
- PreQ1 biosynthesis, GTP => 7-Aminomethyl-7-deazaguanine (M00988)
